A KEGG organism pathway
Organism: Thalassospira marina (Prokaryotes > Bacteria > Alphaproteobacteria > Thalassospira)
Genes are placed on KEGG's reference pathway by orthology. The organism may not use every step.

Interactions and regulation (reference wiring, genes placed by orthology)
* CSC3H3_00005 [dnaA] induces expression of CSC3H3_11875 [dnaB].
* CSC3H3_04310 [cckA] activates CSC3H3_03945 [chpT] by phosphorylation.
* CSC3H3_03945 [chpT] activates CSC3H3_03980 [ctrA] by phosphorylation.
* CSC3H3_03980 [ctrA] induces expression of CSC3H3_14555 [ftsQ], CSC3H3_14610 [ftsZ], ftsA, ftsW, murG and CSC3H3_02340 [ccrM].
* CSC3H3_10365 [lon] inhibits CSC3H3_02340 [ccrM].
* The complex of clpP/CSC3H3_17080 [clpP] + CSC3H3_10370 [clpX] inhibits CSC3H3_03980 [ctrA].

Genes
* CSC3H3_10365: endopeptidase La [K01338; EC 3.4.21.53]
* clpP (CSC3H3_10375): ATP-dependent Clp endopeptidase, proteolytic subunit ClpP [K01358; EC 3.4.21.92]
* CSC3H3_17080: ATP-dependent Clp protease proteolytic subunit [K01358; EC 3.4.21.92]
* CSC3H3_00005: chromosomal replication initiator protein DnaA [K02313]
* CSC3H3_11875: replicative DNA helicase [K02314; EC 5.6.2.3]
* murG (CSC3H3_14535): undecaprenyldiphospho-muramoylpentapeptide beta-N-acetylglucosaminyltransferase [K02563; EC 2.4.1.227]
* CSC3H3_14610: cell division protein FtsZ [K03531]
* CSC3H3_10370: ATP-dependent Clp protease ATP-binding subunit ClpX [K03544]
* ftsW (CSC3H3_14530): putative lipid II flippase FtsW [K03588; EC 2.4.99.28]
* CSC3H3_14555: cell division protein FtsQ [K03589]
* ftsA (CSC3H3_14590): cell division protein FtsA [K03590]
* rseP (CSC3H3_10180): RIP metalloprotease RseP [K11749; EC 3.4.24.-]
* CSC3H3_02340: modification methylase [K13581; EC 2.1.1.72]
* CSC3H3_03980: DNA-binding response regulator [K13584]
* CSC3H3_04310: hybrid sensor histidine kinase/response regulator [K13587; EC 2.7.13.3]
* CSC3H3_03945: hypothetical protein [K13588]

This pathway is Cell cycle - Caulobacter - Thalassospira marina.
KEGG pathway thac04112
Class: Cellular Processes > Cell growth and death

Cell cycle progression of Caulobacter crescentus is implemented by an elaborate transcriptional regulatory network. During the life cycle, Caulobacter divides asymmetrically producing two distinct cell types with specialized development programs. The sessile stalked cell immediately initiates a new round of division cycle, whereas the motile swarmer cell remains in the G1 phase for a defined interval before differentiating into the stalked cell and entering into the S phase. The division process is centered around three master regulator proteins, DnaA, GcrA, and CtrA. DnaA and GcrA together drive the synthesis of proteins needed to complete DNA replication. CtrA controls the transcription of a diverse group of genes, which are required for essential morphological, metabolic, and cell cycle events.
